L-valine biosynthesis in Moesziomyces aphidis

Class: Amino-acid biosynthesis. Proteins placed by automatic annotation (unreviewed entries).

Sub-pathway: L-valine from pyruvate
Step 1 of 4: acetolactate synthase (EC 2.2.1.6). Genes: PaG_06009 (W3VEE9)
  2 pyruvate + H(+) = (2S)-2-acetolactate + CO2 [RHEA:25249]
Step 3 of 4: dihydroxy-acid dehydratase (EC 4.2.1.9). Genes: PaG_04469 (W3VKV4)
  (2R)-2,3-dihydroxy-3-methylbutanoate = 3-methyl-2-oxobutanoate + H2O [RHEA:24809]
  (2R,3R)-2,3-dihydroxy-3-methylpentanoate = (S)-3-methyl-2-oxopentanoate + H2O [RHEA:27694]

Not placed at a step:
Other members. Genes: PaG_05442 (W3VIE2), PaG_00137 (W3VUV4)
